L-tryptophan degradation via kynurenine pathway in Sphaerosporella brunnea

Class: Amino-acid degradation. Proteins placed by automatic annotation (unreviewed entries).

Sub-pathway: L-kynurenine from L-tryptophan
Step 2 of 2: arylformamidase (EC 3.5.1.9). Genes: FN846DRAFT_776504 (A0A5J5F0Y6)
  N-formyl-L-kynurenine + H2O = L-kynurenine + formate + H(+) [RHEA:13009]
